A KEGG organism pathway
Organism: Zhongshania aliphaticivorans (Prokaryotes > Bacteria > other Gammaproteobacteria > Zhongshania)
Genes are placed on KEGG's reference pathway by orthology. The organism may not use every step.
Only part of this genome's gene assignments is listed here.

## Reactions
Phenol => 4-Hydroxybenzoate. 4-Hydroxybenzoate <=> Phenol + CO2 (R01238, EC 4.1.1.61). Catalysed by flavin prenyltransferase: AZF00_15080.
Benzamide => Benzoate. Benzamide + H2O <=> Benzoate + Ammonia (R05590, EC 3.5.1.4). Catalysed by amidase: AZF00_04710.

This pathway is Aminobenzoate degradation - Zhongshania aliphaticivorans.
KEGG pathway zal00627
Class: Metabolism > Xenobiotics biodegradation and metabolism
